Organism: Fragaria vesca
Source: MapMan bin assignment (PLAZA 5.0)

Subgroup 1 (9):
FvH4_4g26560, FvH4_1g27530, FvH4_3g23400, FvH4_3g23390, FvH4_2g18770, FvH4_4g13830, FvH4_7g20420, FvH4_2g01621, FvH4_6g42200

Activating E1 heterodimer (2):
FvH4_2g09750, FvH4_5g08600

E2 enzyme (2):
FvH4_1g16390, FvH4_2g33980

E3 ligase activities (3):
FvH4_7g19970, FvH4_3g32990, FvH4_3g19260

Chain-forming-ligase E4 enzyme (1):
FvH4_5g03250

MapMan bin: Protein homeostasis > ubiquitin-proteasome system > ubiquitin-fold protein conjugation > SUMO conjugation (sumoylation)
Identifier: 19.2.2.2
Parent bin: Protein homeostasis > ubiquitin-proteasome system > ubiquitin-fold protein conjugation
Child terms with annotated genes: Protein homeostasis > ubiquitin-proteasome system > ubiquitin-fold protein conjugation > SUMO conjugation (sumoylation) > ubiquitin-fold protein (SUMO) (9); Protein homeostasis > ubiquitin-proteasome system > ubiquitin-fold protein conjugation > SUMO conjugation (sumoylation) > SUMO activating E1 heterodimer (2); Protein homeostasis > ubiquitin-proteasome system > ubiquitin-fold protein conjugation > SUMO conjugation (sumoylation) > SUMO conjugation E2 enzyme (SCE1) (2); Protein homeostasis > ubiquitin-proteasome system > ubiquitin-fold protein conjugation > SUMO conjugation (sumoylation) > SUMO E3 ligase activities (3); Protein homeostasis > ubiquitin-proteasome system > ubiquitin-fold protein conjugation > SUMO conjugation (sumoylation) > SUMO chain-forming-ligase E4 enzyme (PIAL) (1)
